# Virion - Herpesvirus - Centruroides sculpturatus (bark scorpion)
KEGG pathway cscu03266
Organism: Centruroides sculpturatus (bark scorpion) (Eukaryotes > Animals > other Arthropods > Chelicerates)
Genes are placed on KEGG's reference pathway by orthology. The organism may not use every step.
Class: Genetic Information Processing > Information processing in viruses

[Genes]
Ide (111634626): insulin-degrading enzyme-like [K01408; EC 3.4.24.56]
111635546: cation-independent mannose-6-phosphate receptor-like [K06564]
